A KEGG organism pathway
Organism: Sulfuricella denitrificans (Prokaryotes > Bacteria > Betaproteobacteria > Sulfuricella)
The steps and any description are KEGG's general ones. This genome's genes are matched to them by orthology.

Reactions
L-Aspartate => 4-Phospho-L-aspartate. ATP + L-Aspartate <=> ADP + 4-Phospho-L-aspartate (R00480, EC 2.7.2.4). Catalysed by aspartate kinase: SCD_n01062.
Sulfate => Adenylyl sulfate. ATP + Sulfate <=> Diphosphate + Adenylyl sulfate (R00529, EC 2.7.7.4). Catalysed by bifunctional enzyme CysN/CysC: sat (SCD_n02987); sulfate adenylyltransferase: sat (SCD_n01725).
Pyruvate + L-Aspartate 4-semialdehyde => (2S,4S)-4-Hydroxy-2,3,4,5-tetrahydrodipicolinate. L-Aspartate 4-semialdehyde + Pyruvate <=> (2S,4S)-4-Hydroxy-2,3,4,5-tetrahydrodipicolinate + H2O (R10147, EC 4.3.3.7). Catalysed by 4-hydroxy-tetrahydrodipicolinate synthase: SCD_n01243.
(2S,4S)-4-Hydroxy-2,3,4,5-tetrahydrodipicolinate => 2,3,4,5-Tetrahydrodipicolinate. 2,3,4,5-Tetrahydrodipicolinate + NAD+ + H2O <=> (2S,4S)-4-Hydroxy-2,3,4,5-tetrahydrodipicolinate + NADH + H+ (R04198, EC 1.17.1.8). Catalysed by 4-hydroxy-tetrahydrodipicolinate reductase: dapB (SCD_n00917).
(2S,4S)-4-Hydroxy-2,3,4,5-tetrahydrodipicolinate => 2,3,4,5-Tetrahydrodipicolinate. 2,3,4,5-Tetrahydrodipicolinate + NADP+ + H2O <=> (2S,4S)-4-Hydroxy-2,3,4,5-tetrahydrodipicolinate + NADPH + H+ (R04199, EC 1.17.1.8). Catalysed by 4-hydroxy-tetrahydrodipicolinate reductase: dapB.

Other genes on the map
SCD_n00876: aspartate-semialdehyde dehydrogenase [K00133; EC 1.2.1.11]

This pathway is Monobactam biosynthesis - Sulfuricella denitrificans.
KEGG pathway sdr00261
Class: Metabolism > Biosynthesis of other secondary metabolites
